Organism: Carnobacterium maltaromaticum LMA28, genome GCF_000317975.2 (Bacilli); 1 of 12 orthologous groups of one pathway present.

- ThiF, Molybdopterin biosynthesis adenylyltransferase (COG0476; EC 2.7.7.80): BN424_RS00730 (WP_015075213.1, 377 aa)
  [molybdopterin-synthase sulfur-carrier protein]-C-terminal Gly-Gly + ATP + H(+) = [molybdopterin-synthase sulfur-carrier protein]-C-terminal Gly-Gly-AMP + diphosphate
Not found in this genome: ModA (COG0725), ModB (COG4149), ModC (COG4148), MoaA (COG2896), MoaC (COG0315), MoaE (COG0314), MoaD (COG1977), MobA (COG0746), MobB (COG1763), MoeA (COG0303), MoaB (COG0521)

Pathway or system: Molybdopterin biosynthesis.
